L-proline biosynthesis in Amycolatopsis jiangsuensis

Class: Amino-acid biosynthesis. Proteins placed by automatic annotation (unreviewed entries).

Sub-pathway: L-glutamate 5-semialdehyde from L-glutamate
Step 1 of 2: glutamate 5-kinase (EC 2.7.2.11). Genes: proB (BJY18_007257, A0A840J8M6)
  L-glutamate + ATP = L-glutamyl 5-phosphate + ADP [RHEA:14877]

Sub-pathway: L-proline from L-glutamate 5-semialdehyde
Step 1 of 1: pyrroline-5-carboxylate reductase (EC 1.5.1.2). Genes: proC (BJY18_004103, A0A840IZN2)
  L-proline + NAD(+) = (S)-1-pyrroline-5-carboxylate + NADH + 2 H(+) [RHEA:14105]
  L-proline + NADP(+) = (S)-1-pyrroline-5-carboxylate + NADPH + 2 H(+) [RHEA:14109]

Not placed at a step:
Other members. Genes: BJY18_002189 (A0A840IUQ2)
